Organism: Tarenaya hassleriana
Source: MapMan bin assignment (PLAZA 5.0)

Genes assigned to this bin (5):
THA.LOC104801500, THA.LOC104802864, THA.LOC104805751, THA.LOC104805989, THA.LOC104820736

MapMan bin: RNA processing > RNA surveillance > mRNA deadenylation-dependent decay > mRNA deadenylation > CCR4-NOT complex > component NOT3/5
Identifier: 16.4.2.1.2.5
Parent bin: RNA processing > RNA surveillance > mRNA deadenylation-dependent decay > mRNA deadenylation > CCR4-NOT complex
